Carbohydrate-active enzymes of one genome, by CAZy family (locus or protein name [GenBank protein]).
Glycoside Hydrolases (GH) in 21 proteins; GlycosylTransferases (GT) in 36 proteins; Polysaccharide Lyases (PL) in 4 proteins; Carbohydrate-Binding Modules (CBM) in 1 proteins

GH2
  ACG9DO_13685 [XIJ80474.1]
GH3
  ACG9DO_06535 (NagZ) [XIJ81990.1]
  ACG9DO_03505 [XIJ81418.1]
GH15
  ACG9DO_08900 [XIJ79569.1]
GH16
  ACG9DO_03490 [XIJ81415.1]
GH23
  ACG9DO_10135 [XIJ79803.1]
  ACG9DO_08335 [XIJ79464.1]
  ACG9DO_11100 [XIJ79984.1]
  ACG9DO_04200 [XIJ81553.1]
GH24
  ACG9DO_06595 [XIJ82002.1]
GH25
  ACG9DO_01415 [XIJ81025.1]
GH31
  ACG9DO_08825 [XIJ79555.1]
GH36
  ACG9DO_14575 [XIJ80643.1]
GH42
  ACG9DO_13055 [XIJ80348.1]
GH102
  ACG9DO_01185 [XIJ80980.1]
GH103
  ACG9DO_10495 [XIJ79869.1]
GH105
  ACG9DO_13625 [XIJ80462.1]
  ACG9DO_13710 [XIJ80479.1]
GH106
  ACG9DO_13755 [XIJ80488.1]
GH171
  ACG9DO_10270 [XIJ82297.1]
GHnc
  ACG9DO_13345 [XIJ80406.1]
GT2
  ACG9DO_00055 [XIJ80768.1]
  ACG9DO_14525 [XIJ80634.1]
  ACG9DO_00010 [XIJ80759.1]
  ACG9DO_07315 [XIJ82139.1]
  ACG9DO_15110 [XIJ80745.1]
  ACG9DO_14500 [XIJ80629.1]
  ACG9DO_12435 [XIJ80234.1]
  ACG9DO_07320 [XIJ82140.1]
  ACG9DO_14475 [XIJ80624.1]
  ACG9DO_13810 [XIJ80499.1]
  ACG9DO_14485 [XIJ80626.1]
  ACG9DO_14440 [XIJ80617.1]
  ACG9DO_14435 [XIJ80616.1]
  ACG9DO_09565 [XIJ79689.1]
GT4
  ACG9DO_00020 [XIJ80761.1]
  ACG9DO_06925 [XIJ82065.1]
  ACG9DO_00100 [XIJ80777.1]
  ACG9DO_14450 [XIJ80619.1]
  ACG9DO_00025 [XIJ80762.1]
  ACG9DO_00060 (fragment) [XIJ80769.1]
  ACG9DO_05400 [XIJ81782.1]
  ACG9DO_14490 [XIJ80627.1]
  ACG9DO_00040 [XIJ80765.1]
  ACG9DO_05420 [XIJ81786.1]
  ACG9DO_05435 (fragment) [XIJ82251.1]
GT20
  ACG9DO_08905 [XIJ82283.1]
GT28
  ACG9DO_06760 (MurG) [XIJ82034.1]
GT39
  ACG9DO_09570 [XIJ79690.1]
GT51
  ACG9DO_10980 [XIJ79962.1]
  ACG9DO_06185 (MtgA) [XIJ81926.1]
  ACG9DO_07525 [XIJ82178.1]
  ACG9DO_01920 [XIJ81123.1]
GT119
  ACG9DO_06755 [XIJ82033.1]
  ACG9DO_11815 (RodA) [XIJ80121.1]
GTnc
  ACG9DO_07735 (fragment) [XIJ79357.1]
  ACG9DO_06260 [XIJ81937.1]
PL25
  ACG9DO_13620 [XIJ80461.1]
PL42
  ACG9DO_13700 [XIJ80477.1]
  ACG9DO_13695 [XIJ80476.1]
PLnc
  ACG9DO_13635 [XIJ80464.1]
CBM13
  ACG9DO_01155 [XIJ80975.1]

This is Altererythrobacter sp. GH1-8.